Tricarboxylic acid cycle in Caligus rogercresseyi

Class: Carbohydrate metabolism. Proteins placed by automatic annotation (unreviewed entries).

Sub-pathway: succinate from succinyl-CoA (ligase route)
Step 1 of 1: succinate--CoA ligase (ADP-forming) (EC 6.2.1.5); succinate--CoA ligase (GDP-forming) (EC 6.2.1.4). Genes: SUCA (C1BQT9)
  succinate + ATP + CoA = succinyl-CoA + ADP + phosphate [RHEA:17661]
  GTP + succinate + CoA = succinyl-CoA + GDP + phosphate [RHEA:22120]

Not placed at a step:
Other members. Genes: FKW44_017216 (A0A7T8H336), FKW44_016275 (A0A7T8K185), FKW44_000530 (A0A7T8KHG3), FKW44_000529 (A0A7T8KHI9)
